A KEGG organism pathway
Organism: Serratia liquefaciens (Prokaryotes > Bacteria > Enterobacteria > Serratia)
The steps and any description are KEGG's general ones. This genome's genes are matched to them by orthology.
Only part of this genome's gene assignments is listed here.

## Reaction sequence 1 (genes listed for only part of it)
(1) D-Glucose 1-phosphate => dTDP-glucose. dTTP + D-Glucose 1-phosphate <=> Diphosphate + dTDP-glucose (R02328, EC 2.7.7.24). Catalysed by glucose-1-phosphate thymidylyltransferase: M495_00650.
(2) dTDP-glucose => dTDP-4-oxo-6-deoxy-D-glucose. dTDP-glucose <=> dTDP-4-oxo-6-deoxy-D-glucose + H2O (R06513, EC 4.2.1.46). Catalysed by dTDP-glucose 4,6-dehydratase: M495_00645.
(3) dTDP-4-oxo-6-deoxy-D-glucose => dTDP-4-dehydro-beta-L-rhamnose. Reaction R06514.
(4) dTDP-4-dehydro-beta-L-rhamnose => dTDP-L-rhamnose. Reaction R02777.

## Further reactions
D-Glucose 1-phosphate <=> D-Glucose 6-phosphate (R08639, EC 5.4.2.2). Catalysed by phosphoglucomutase: M495_05575.
1D-myo-Inositol 3-phosphate => myo-Inositol. 1D-myo-Inositol 3-phosphate + H2O <=> myo-Inositol + Orthophosphate (R01187, EC 3.1.3.25). Catalysed by myo-inositol-1(or 4)-monophosphatase: M495_16005, M495_18690.
myo-Inositol => 2,4,6/3,5-Pentahydroxycyclohexanone. myo-Inositol + NAD+ <=> 2,4,6/3,5-Pentahydroxycyclohexanone + NADH + H+ (R01183, EC 1.1.1.18). Catalysed by myo-inositol 2-dehydrogenase / D-chiro-inositol 1-dehydrogenase: M495_11850, M495_12420, M495_23470.
D-Glucose => D-Glucose 6-phosphate. ATP + D-Glucose <=> ADP + D-Glucose 6-phosphate (R00299, EC 2.7.1.2). Catalysed by glucokinase: glk (M495_17520).

Name of this pathway: Streptomycin biosynthesis - Serratia liquefaciens
KEGG pathway slq00521
Class: Metabolism > Biosynthesis of other secondary metabolites
